# Alanine, aspartate and glutamate metabolism - Luteibacter rhizovicinus DSM 16549
KEGG pathway lrz00250
Organism: Luteibacter rhizovicinus DSM 16549 (Prokaryotes > Bacteria > other Gammaproteobacteria > Luteibacter)
Projected from a reference pathway through KEGG orthologs, so not all of it need apply to this organism.
Class: Metabolism > Amino acid metabolism

## Reactions
4-Aminobutanoate <=> Succinate semialdehyde. 4-Aminobutanoate + 2-Oxoglutarate <=> Succinate semialdehyde + L-Glutamate (R01648, EC 2.6.1.19). Catalysed by 4-aminobutyrate aminotransferase / (S)-3-amino-2-methylpropionate transaminase / 5-aminovalerate transaminase: BJI69_02625.
Succinate semialdehyde => Succinate. Succinate semialdehyde + NAD+ + H2O <=> Succinate + NADH + H+ (R00713, EC 1.2.1.16, 1.2.1.24). Catalysed by succinate-semialdehyde dehydrogenase: BJI69_07025.
Succinate semialdehyde => Succinate. Succinate semialdehyde + NADP+ + H2O <=> Succinate + NADPH + H+ (R00714, EC 1.2.1.16). Catalysed by succinate-semialdehyde dehydrogenase: BJI69_07025.
L-Glutamate <=> Ammonia + 2-Oxoglutarate. L-Glutamate + NAD+ + H2O <=> 2-Oxoglutarate + Ammonia + NADH + H+ (R00243, EC 1.4.1.2). Catalysed by glutamate dehydrogenase: BJI69_01325.
L-Glutamate <=> Ammonia + 2-Oxoglutarate. L-Glutamate + NADP+ + H2O <=> 2-Oxoglutarate + Ammonia + NADPH + H+ (R00248, EC 1.4.1.13). Catalysed by glutamate synthase (NADPH) large chain: BJI69_09545; glutamate synthase (NADPH) small chain: BJI69_09550.
L-Glutamine + 2-Oxoglutarate => L-Glutamate. 2 L-Glutamate + NADP+ <=> L-Glutamine + 2-Oxoglutarate + NADPH + H+ (R00114, EC 1.4.1.13). Catalysed by glutamate synthase (NADPH) large chain: BJI69_09545; glutamate synthase (NADPH) small chain: BJI69_09550.
L-Glutamate => L-Glutamine. ATP + L-Glutamate + Ammonia <=> ADP + Orthophosphate + L-Glutamine (R00253, EC 6.3.1.2). Catalysed by glutamine synthetase: BJI69_06570.
L-Glutamine => Ammonia + L-Glutamate. L-Glutamine + H2O <=> L-Glutamate + Ammonia (R00256, EC 6.3.5.5). Catalysed by carbamoyl-phosphate synthase large subunit: BJI69_20660; carbamoyl-phosphate synthase small subunit: BJI69_20665.
L-Glutamine => Carbamoyl phosphate. 2 ATP + L-Glutamine + HCO3- + H2O <=> 2 ADP + Orthophosphate + L-Glutamate + Carbamoyl phosphate (R00575, EC 6.3.5.5). Catalysed by carbamoyl-phosphate synthase large subunit: BJI69_20660; carbamoyl-phosphate synthase small subunit: BJI69_20665.
2-Oxoglutaramate => 2-Oxoglutarate. 2-Oxoglutaramate + H2O <=> 2-Oxoglutarate + Ammonia (R00269, EC 3.5.1.3). Catalysed by omega-amidase: BJI69_18880.
L-Glutamine => D-Glucosamine 6-phosphate. L-Glutamine + D-Fructose 6-phosphate <=> L-Glutamate + D-Glucosamine 6-phosphate (R00768, EC 2.6.1.16). Catalysed by glutamine---fructose-6-phosphate transaminase (isomerizing): BJI69_11290, BJI69_07795.
L-Glutamine => 5-Phosphoribosylamine. 5-Phosphoribosylamine + Diphosphate + L-Glutamate <=> L-Glutamine + 5-Phospho-alpha-D-ribose 1-diphosphate + H2O (R01072, EC 2.4.2.14). Catalysed by amidophosphoribosyltransferase: BJI69_00385.
(S)-1-Pyrroline-5-carboxylate <=> L-Glutamate. (S)-1-Pyrroline-5-carboxylate + NAD+ + 2 H2O <=> L-Glutamate + NADH + H+ (R00707, EC 1.2.1.88). Catalysed by RHH-type transcriptional regulator, proline utilization regulon repressor / proline dehydrogenase / delta 1-pyrroline-5-carboxylate dehydrogenase: BJI69_09440.
(S)-1-Pyrroline-5-carboxylate <=> L-Glutamate. (S)-1-Pyrroline-5-carboxylate + NADP+ + 2 H2O <=> L-Glutamate + NADPH + H+ (R00708, EC 1.2.1.88). Catalysed by RHH-type transcriptional regulator, proline utilization regulon repressor / proline dehydrogenase / delta 1-pyrroline-5-carboxylate dehydrogenase: BJI69_09440.
L-Alanine <=> Pyruvate. L-Alanine + 2-Oxoglutarate <=> Pyruvate + L-Glutamate (R00258, EC 2.6.1.2). Catalysed by alanine-synthesizing transaminase: BJI69_09185.
Pyruvate => L-Alanine. L-Alanine + NAD+ + H2O <=> Pyruvate + Ammonia + NADH + H+ (R00396, EC 1.4.1.1). Catalysed by alanine dehydrogenase: BJI69_20120.
2-Oxosuccinamate => Oxaloacetate. 2-Oxosuccinamate + H2O <=> Oxaloacetate + Ammonia (R00348, EC 3.5.1.3). Catalysed by omega-amidase: BJI69_18880.
L-Aspartate <=> Oxaloacetate. L-Aspartate + 2-Oxoglutarate <=> Oxaloacetate + L-Glutamate (R00355, EC 2.6.1.1). Catalysed by aspartate aminotransferase: BJI69_15730.
L-Asparagine => L-Aspartate. L-Asparagine + H2O <=> L-Aspartate + Ammonia (R00485, EC 3.5.1.1). Catalysed by L-asparaginase: BJI69_12685.
L-Aspartate <=> D-Aspartate (R00491, EC 5.1.1.13). Catalysed by aspartate racemase: BJI69_15115.
L-Aspartate <=> L-Asparagine. ATP + L-Aspartate + L-Glutamine + H2O <=> AMP + Diphosphate + L-Asparagine + L-Glutamate (R00578, EC 6.3.5.4). Catalysed by asparagine synthase (glutamine-hydrolysing): asnB (BJI69_15535), BJI69_13775.
L-Aspartate => N6-(1,2-Dicarboxyethyl)-AMP. GTP + IMP + L-Aspartate <=> GDP + Orthophosphate + N6-(1,2-Dicarboxyethyl)-AMP (R01135, EC 6.3.4.4). Catalysed by adenylosuccinate synthase: BJI69_00405.
N6-(1,2-Dicarboxyethyl)-AMP => Fumarate. N6-(1,2-Dicarboxyethyl)-AMP <=> Fumarate + AMP (R01083, EC 4.3.2.2). Catalysed by adenylosuccinate lyase: BJI69_21135.
L-Aspartate => N-Carbamoyl-L-aspartate. Carbamoyl phosphate + L-Aspartate <=> Orthophosphate + N-Carbamoyl-L-aspartate (R01397, EC 2.1.3.2). Catalysed by aspartate carbamoyltransferase catalytic subunit: BJI69_01790.
L-Aspartate => N-(L-Arginino)succinate. ATP + L-Citrulline + L-Aspartate <=> AMP + Diphosphate + N-(L-Arginino)succinate (R01954, EC 6.3.4.5). Catalysed by argininosuccinate synthase: BJI69_00690.
N-(L-Arginino)succinate => Fumarate. N-(L-Arginino)succinate <=> Fumarate + L-Arginine (R01086, EC 4.3.2.1). Catalysed by argininosuccinate lyase: BJI69_00670.

## Compounds on the reference map, across all species
Ammonia; Pyruvate; L-Glutamate; 2-Oxoglutarate; Oxaloacetate; L-Alanine; Succinate; L-Aspartate; L-Glutamine; Fumarate; L-Asparagine; Citrate; Carbamoyl phosphate; Succinate semialdehyde; 4-Aminobutanoate; D-Glucosamine 6-phosphate; D-Aspartate; N-Carbamoyl-L-aspartate; 2-Oxoglutaramate; N-Acetyl-L-aspartate; 2-Oxosuccinamate; 5-Phosphoribosylamine; N-(L-Arginino)succinate; N6-(1,2-Dicarboxyethyl)-AMP; (S)-1-Pyrroline-5-carboxylate; N-Acetylaspartylglutamate; beta-Citryl-L-glutamate; N-Acetylaspartylglutamylglutamate

## Related pathways
Glycolysis / Gluconeogenesis; Citrate cycle (TCA cycle); Arginine biosynthesis; Purine metabolism; Pyrimidine metabolism; Glycine, serine and threonine metabolism; Monobactam biosynthesis; Lysine biosynthesis; Arginine and proline metabolism; Histidine metabolism; beta-Alanine metabolism; Cyanoamino acid metabolism; D-Amino acid metabolism; Glutathione metabolism; Amino sugar and nucleotide sugar metabolism; Pyruvate metabolism; Glyoxylate and dicarboxylate metabolism; Butanoate metabolism; C5-Branched dibasic acid metabolism; Nicotinate and nicotinamide metabolism; Pantothenate and CoA biosynthesis; Porphyrin metabolism; Nitrogen metabolism
